AGORA2 Lactobacillus casei ERR2221291: Vitamin B6 metabolism
Organism: Lactobacillus casei ERR2221291
6 reactions and 4 genes.
Reactions are grouped by the subsystem they have in other AGORA2 strains.

- Water + O-Phospho-4-hydroxy-L-threonine → 4-Hydroxy-L-threonine + hydrogenphosphate in the cytoplasm. 4-Hydroxy-L-threonine synthase (EC 4.2.3.1), encoded by ERR2221291.contigs.RAST.CDS.242. MetaNetX MNXR239.
- D-Erythrose 4-phosphate + Water + Nicotinamide adenine dinucleotide ⇌ 4-Phospho-D-erythronate + 2 proton + Nicotinamide adenine dinucleotide - reduced in the cytoplasm. Erythrose 4-phosphate dehydrogenase (EC 1.2.1.72), encoded by ERR2221291.contigs.RAST.CDS.354. MetaNetX MNXR1822.
- Nicotinamide adenine dinucleotide + O-Phospho-4-hydroxy-L-threonine ⇌ 2-Amino-3-oxo-4-phosphonooxybutyrate + proton + Nicotinamide adenine dinucleotide - reduced in the cytoplasm. NAD-dependent threonine 4-phosphate dehydrogenase (EC 1.1.1.262), encoded by ERR2221291.contigs.RAST.CDS.2142. MetaNetX MNXR85368.
- ATP + Pyridoxamine → ADP + proton + Pyridoxamine 5-phosphate in the cytoplasm. Pyridoxamine Kinase (EC 2.7.1.35), encoded by ERR2221291.contigs.RAST.CDS.739. Rhea 25107; KEGG R02493; MetaNetX MNXR103357.
- ATP + Pyridoxal → ADP + proton + Pyridoxal 5-phosphate in the cytoplasm. Pyridoxal Kinase (EC 2.7.1.35), encoded by ERR2221291.contigs.RAST.CDS.739. Rhea 10227; KEGG R00174; MetaNetX MNXR103361.
- ATP + Pyridoxine → ADP + proton + Pyridoxine 5-phosphate in the cytoplasm. Pyridoxine Kinase (EC 2.7.1.35), encoded by ERR2221291.contigs.RAST.CDS.739. Rhea 25111; KEGG R01909; MetaNetX MNXR103362.

Genes: ERR2221291.contigs.RAST.CDS.242, ERR2221291.contigs.RAST.CDS.354, ERR2221291.contigs.RAST.CDS.2142, ERR2221291.contigs.RAST.CDS.739